lutein biosynthesis

Organism: Zea mays Tzi8
Source: MaizeGDB_E2P2_Tzi8 E2P2 pathway table (computationally predicted pathway/genome database)

Reactions in order:
1. δ-carotene => α-carotene (EC 5.5.1.19; RXN1F-148)
   enzyme: lycopene beta-cyclase, encoded by Zm00042ab185600, Zm00042ab185620, Zm00042ab245030
2. H+ + α-carotene + NADPH + dioxygen => zeinoxanthin + NADP+ + H2O (EC 1.14.99; RXN-5961)
   no enzyme is linked to this step in the database
3. zeinoxanthin + a reduced [NADPH-hemoprotein reductase] + dioxygen => lutein + an oxidized [NADPH-hemoprotein reductase] + H2O (EC 1.14.14.158; RXN-5962)
   no enzyme is linked to this step in the database

Genes (3): Zm00042ab185600, Zm00042ab185620, Zm00042ab245030

Identifier: PWY-5947
Pathway class: C40 Carotenoid Biosynthesis
Evidence in the reference record: computational

Summary (from the reference record of this pathway):
General information: Carotenoids with cyclic ends are integral constituents of plants, algae and cyanobacteria photosynthetic reaction centers. Animals, including humans, cannot synthesize carotenoids, although they are an essential source of retinoids and vitamin A. These isoprenoids pigments are lipid-soluble and are involved in a variety of functions including: protection against photooxidative stress through energy-dissipation of excess light absorbed by the antenna pigments; light-harvest for photosynthesis; the prominent lutein, as well as zeaxanthin, are involved in the reduction of cataract and macular degeneration; others are exploited as coloring agents in flowers and fruits to attract pollinators (and in industry as food colorant) and agents of seed dispersal; finally they are precursors for the plant growth hormone abscisic acid and vitamin A (for a succinct review of the applications of carotenoids, see [PMID 15012246]). Carotenoids are C40 isoprenoids which consist of eight isoprene units and can be divided in two major groups: carotene and xanthophylls. Carotenes are linear or cyclized hydrocarbons such as lycopene, α-carotene and β-carotene. Xanthophylls are oxygenated derivatives (epoxy, keto or hydroxyl groups) of carotenes; for example: lutein, zeaxanthin. The carotenoid composition varies from species to species; the concentration and composition of xanthophylls are affected by light intensity and the accumulation of specific carotenoids in fruit and flower chromoplasts is a highly, developmentally regulated process [PMID 12232210, 8485401]. Important carotenoids variations are observed during fruit ripening (for review, see [PMID 10205893]). Higher plant chloroplasts typically accumulate lutein, β-carotene, violaxanthin and neoxanthin in the thylakoid membrane-bound photosystems [PMID 1885603]. β-Carotene is generally found in the reaction center where it plays a critical photoprotective role by quenching triplet chlorophyll and singlet oxygen, and can undergo rapid degradation during photooxidation. Adjacent to the reaction centers, in the core complex proteins, β-carotene and lutein can be found [PMID 1885603, 8444169]. Finally, the surrounding antenna complexes contain xanthophylls (lutein, violaxanthin and neoxanthin) [PMID 1885603, 8444169]. In the chromoplasts of ripening fruits and flower petals, and in the chloroplasts of senescing leaves, the carotenoids are found in membranes or in oil bodies or other structures within the stroma. This pathway: Lutein is a xanthophyll carotenoid abundant in green leafy vegetables such as spinach and kale, but also found in other organisms. Lutein is used as an antioxidant and for blue light absorption. In some fruits and flowers, such as marigolds lutein is covalently bound to one or more fatty acids. In animals lutein is found in egg yolks, fats and the corpus luteum (endocrine structure in mammals, involved in the production of the progestogens during pregnancy). It is also found in a concentrated area of the macula, a small area of the retina responsible for central vision. Lutein is produced from δ-carotene in three steps via α-carotene and zeinoxanthin.
